S-adenosylmethioninamine biosynthesis in Prauserella flavalba

Class: Amine and polyamine biosynthesis. Proteins placed by automatic annotation (unreviewed entries).

Sub-pathway: S-adenosylmethioninamine from S-adenosyl-L-methionine
Step 1 of 1: adenosylmethionine decarboxylase (EC 4.1.1.50). Genes: speH (BA062_19020, A0A318LJ46)
  S-adenosyl-L-methionine + H(+) = S-adenosyl 3-(methylsulfanyl)propylamine + CO2 [RHEA:15981]
